# RNA processing > organelle machinery > RNA modification > C-to-U RNA editing > RNA editing factor (OZ)

Organism: Lotus japonicus
Source: MapMan bin assignment (MapMan store resource 543)

Genes assigned to this bin (4):
lotjagi1g1v0649800, lotjagi1g1v0772600, lotjagi2g1v0070000, lotjagi2g1v0197500

Identifier: 16.6.2.2.3
Parent bin: RNA processing > organelle machinery > RNA modification > C-to-U RNA editing
